Oxidative phosphorylation in Nitrosomonas halophila

Class: Energy metabolism. Proteins placed by automatic annotation (unreviewed entries).

Member: cytochrome-c oxidase (EC 7.1.1.9). Genes: SAMN05421881_102712 (A0A1H3IJX4)
  4 Fe(II)-[cytochrome c] + O2 + 8 H(+)(in) = 4 Fe(III)-[cytochrome c] + 2 H2O + 4 H(+)(out) [RHEA:11436]
